Organism: Actinidia chinensis
Source: MapMan bin assignment (PLAZA 5.0)

Phosphocholine phosphatase (3):
Actinidia21747, Actinidia32139, Actinidia39729

Kinase (2):
Actinidia04743, Actinidia06214

MapMan bin: Lipid metabolism > glycerolipid biosynthesis > phosphatidylcholine > choline homeostasis
Identifier: 5.2.5.5
Parent bin: Lipid metabolism > glycerolipid biosynthesis > phosphatidylcholine
Child terms with annotated genes: Lipid metabolism > glycerolipid biosynthesis > phosphatidylcholine > choline homeostasis > phosphocholine phosphatase (3); Lipid metabolism > glycerolipid biosynthesis > phosphatidylcholine > choline homeostasis > choline kinase (2)
